Organism: Muriicola soli MMS17-SY002, genome GCF_004139715.1 (Bacteroidota); 5 of 8 orthologous groups of one pathway present.

- PdxB, 4-phosphoerythronate dehydrogenase (COG1052; EC 1.1.1.290): EQY75_RS05485 (WP_129603583.1, 329 aa)
- dxs, Deoxyxylulose-5-phosphate synthase (COG1154; EC 2.2.1.7): EQY75_RS00050 (WP_129601760.1, 591 aa)
- pdxA, 4-hydroxy-L-threonine phosphate dehydrogenase PdxA (COG1995; EC 1.1.1.262): EQY75_RS12600 (WP_129606393.1, 352 aa)
- pdxJ, Pyridoxine 5'-phosphate synthase PdxJ (COG0854; EC 2.6.99.2): EQY75_RS01610 (WP_129606880.1, 237 aa)
- pdxH, Pyridoxine/pyridoxamine 5'-phosphate oxidase (COG0259; EC 1.4.3.5): EQY75_RS03750 (WP_129602994.1, 181 aa), EQY75_RS04035 (WP_129606940.1, 215 aa)
Not found in this genome: pdxK (COG2240), SNZ1 (COG0214), SNZ2 (COG0311)

Pathway or system: Pyridoxal phosphate biosynthesis.
